MapMan bin: Vesicle trafficking > post-Golgi trafficking > vesicle tethering > RAB-GTPase membrane association > RAB-GDI displacement factor (GDF) activities > B-G-class Rab-GDF protein
Species: Punica granatum
Database: MapMan bin assignment (PLAZA 5.0)
Identifier: 22.3.4.4.3.2
Parent bin: Vesicle trafficking > post-Golgi trafficking > vesicle tethering > RAB-GTPase membrane association > RAB-GDI displacement factor (GDF) activities

Genes assigned to this bin (6):
PGR102G3021 PGR119G1451 PGR142G1748 PGR004G0404 PGR004G2788 PGR102G0239
